Calvin cycle in Borborobacter arsenicus

Class: Carbohydrate biosynthesis. Proteins placed by automatic annotation (unreviewed entries).

Member: fructose-bisphosphate aldolase (EC 4.1.2.13). Genes: EET67_17455 (A0A432V317), EET67_15135 (A0A432V478)
  beta-D-fructose 1,6-bisphosphate = D-glyceraldehyde 3-phosphate + dihydroxyacetone phosphate [RHEA:14729]
